Organism: Aminobacter aganoensis. Proteins placed by automatic annotation (unreviewed entries).

Sub-pathway: isocitrate from oxaloacetate
Step 1 of 2: citrate synthase (unknown stereospecificity) (EC 2.3.3.16); citrate (Si)-synthase (EC 2.3.3.1). Genes: GGR00_000297 (A0A7X0KIC2)
  oxaloacetate + acetyl-CoA + H2O = citrate + CoA + H(+) [RHEA:16845]
Step 2 of 2: aconitate hydratase (EC 4.2.1.3); 2-methylisocitrate dehydratase (EC 4.2.1.99). Genes: GGR00_003474 (A0A7X0F9P8)
  citrate = D-threo-isocitrate [RHEA:10336]
  (2S,3R)-3-hydroxybutane-1,2,3-tricarboxylate = 2-methyl-cis-aconitate + H2O [RHEA:17941]

Sub-pathway: succinate from succinyl-CoA (ligase route)
Step 1 of 1: succinate--CoA ligase (ADP-forming) (EC 6.2.1.5); succinate--CoA ligase (GDP-forming) (EC 6.2.1.4). Genes: sucD (GGR00_004889, A0A7X0FC87), sucD (GGR00_003470, A0A7X0KM18)
  succinate + ATP + CoA = succinyl-CoA + ADP + phosphate [RHEA:17661]
  GTP + succinate + CoA = succinyl-CoA + GDP + phosphate [RHEA:22120]
Step 1 of 1: succinate--CoA ligase (ADP-forming) (EC 6.2.1.5); succinate--CoA ligase (GDP-forming) (EC 6.2.1.4); malate--CoA ligase (EC 6.2.1.9). Genes: sucC (GGR00_003471, A0A7X0F9M8), sucC (GGR00_004890, A0A7X0FCB3)
  succinate + ATP + CoA = succinyl-CoA + ADP + phosphate [RHEA:17661]
  GTP + succinate + CoA = succinyl-CoA + GDP + phosphate [RHEA:22120]
  (S)-malate + ATP + CoA = (S)-malyl-CoA + ADP + phosphate [RHEA:26193]

Sub-pathway: fumarate from succinate (eukaryal route)
Step 1 of 1: succinate dehydrogenase (EC 1.3.5.1). Genes: GGR00_003433 (A0A7X0F9I5), GGR00_003435 (A0A7X0F9I8), GGR00_005710 (A0A7X0KP64)
  a quinone + succinate = fumarate + a quinol [RHEA:40523]

Sub-pathway: (S)-malate from fumarate
Step 1 of 1: fumarate hydratase (EC 4.2.1.2). Genes: fumC (GGR00_000946, A0A7X0F4Y3)
  (S)-malate = fumarate + H2O [RHEA:12460]

Not placed at a step:
Other members. Genes: GGR00_005536 (A0A7X0FDP4), GGR00_003436 (A0A7X0KM08)

Pathway: tricarboxylic acid cycle (carbohydrate metabolism) in Aminobacter aganoensis.
